# GABAergic synapse - Globicephala melas (long-finned pilot whale)
KEGG pathway gmf04727
Organism: Globicephala melas (long-finned pilot whale) (Eukaryotes > Animals > Mammals > Artiodactyla)
Genes are placed on KEGG's reference pathway by orthology. The organism may not use every step.
Class: Organismal Systems > Nervous system

Gamma aminobutyric acid (GABA) is the most abundant inhibitory neurotransmitter in the mammalian central nervous system (CNS). When released in the synaptic cleft, GABA binds to three major classes of receptors: GABAA, GABAB, and GABAC receptors. GABAA and GABAC receptors are ionotropic and mediate fast GABA responses by triggering chloride channel openings, while GABAB receptors are metabotropic and mediate slower GABA responses by activating G-proteins and influencing second messenger systems. GABAA receptors, the major sites for fast inhibitory neurotransmission in the CNS, are regulated by phosphorylation mechanisms, affecting both their functional properties and their cell surface mobility and trafficking. GABA release by the presynaptic terminal is negatively regulated by GABAB autoreceptors, and is cleared from the extracellular space by GABA transporters (GATs) located either on the presynaptic terminal or neighboring glial cells.

Interactions and regulation (reference wiring, genes placed by orthology):
* GABRA1 group (GABRA1, GABRA6, GABRA3, GABRA5, GABRA2, GABRA4, GABRB2, GABRB3, GABRB1, GABRD, GABRE, GABRG2, GABRG3, GABRG1, GABRP, GABRQ) binds PLCL1.
* GABRA1 group binds HAP1.
* GABARAPL1/GABARAP/GABARAPL2 binds GABRA1 group.
* GABRA1 group binds NSF.
* 4-Aminobutanoate activates GABBR2/GABBR1, GABRA1 group and GABRR1/GABRR2/GABRR3.
* GABBR2/GABBR1 activates GNAI1 group (GNAI1, GNAI2, GNAI3, GNAO1, GNB1, GNB2, GNB4, GNB5, GNG3, GNG4, GNG5, GNG7, GNG8, GNG10, GNG12, GNG14, GNG13, GNGT2, 115853693 [GNG11], 115853512 [GNGT1]).
* GNAI1 group inhibits ADCY1 group (ADCY1, ADCY2, ADCY3, ADCY4, ADCY5, ADCY6, ADCY7, ADCY8, ADCY9) and CACNA1A/CACNA1B.
* ADCY1 group activates 3',5'-Cyclic AMP.
* 3',5'-Cyclic AMP activates PRKACB/PRKACA.
* GABRA1 group binds GPHN.
* GNAI1 group activates KCNJ6.
* GNAI1 group inhibits CACNA1A group (CACNA1A, CACNA1B, CACNA1C, CACNA1D, CACNA1F, CACNA1S).

Genes:
* GLS2 (115858589): glutaminase [K01425; EC 3.5.1.2]
* GAD2 (115842337): glutamate decarboxylase [K01580; EC 4.1.1.15]
* GAD1 (115848777): glutamate decarboxylase [K01580; EC 4.1.1.15]
* GLUL (115847608): glutamine synthetase [K01915; EC 6.3.1.2]
* PRKCA (115842743): (RefSeq) protein kinase C alpha type [K02677; EC 2.7.11.13]
* CACNA1A (115865532): voltage-dependent calcium channel P/Q type alpha-1A [K04344]
* PRKACB (115858306): protein kinase A [K04345; EC 2.7.11.11]
* PRKACA (115865255): protein kinase A [K04345; EC 2.7.11.11]
* GNG12 (115858246): guanine nucleotide-binding protein G(I)/G(S)/G(O) subunit gamma-12 [K04347]
* GNG14 (115865304): guanine nucleotide-binding protein G(I)/G(S)/G(O) subunit gamma-12 [K04347]
* GNAO1 (115847844): guanine nucleotide-binding protein G(o) subunit alpha [K04534]
* GNB1 (115865985): guanine nucleotide-binding protein G(I)/G(S)/G(T) subunit beta-1 [K04536]
* GNB2 (115846800): guanine nucleotide-binding protein G(I)/G(S)/G(T) subunit beta-2 [K04537]
* GNB4 (115856659): guanine nucleotide-binding protein subunit beta-4 [K04538]
* GNB5 (115864751): guanine nucleotide-binding protein subunit beta-5 [K04539]
* GNG3 (115840632): guanine nucleotide-binding protein G(I)/G(S)/G(O) subunit gamma-3 [K04540]
* GNG4 (115843514): guanine nucleotide-binding protein G(I)/G(S)/G(O) subunit gamma-4 [K04541]
* GNG5 (115858310): guanine nucleotide-binding protein G(I)/G(S)/G(O) subunit gamma-5 [K04542]
* GNG7 (115846726): guanine nucleotide-binding protein G(I)/G(S)/G(O) subunit gamma-7 [K04543]
* GNG8 (115862262): guanine nucleotide-binding protein G(I)/G(S)/G(O) subunit gamma-8 [K04544]
* GNG10 (115854589): guanine nucleotide-binding protein G(I)/G(S)/G(O) subunit gamma-10 [K04545]
* 115853693: guanine nucleotide-binding protein G(I)/G(S)/G(O) subunit gamma-11 [K04546]
* GNG13 (115861461): guanine nucleotide-binding protein G(I)/G(S)/G(O) subunit gamma-13 [K04547]
* 115853512: guanine nucleotide-binding protein G(T) subunit gamma-T1 [K04548]
* GNGT2 (115843661): guanine nucleotide-binding protein G(I)/G(S)/G(O) subunit gamma-T2 [K04549]
* GABBR2 (115838681): gamma-aminobutyric acid type B receptor [K04615]
* GABBR1 (115848804): gamma-aminobutyric acid type B receptor [K04615]
* GNAI1 (115840856): guanine nucleotide-binding protein G(i) subunit alpha [K04630]
* GNAI2 (115858889): guanine nucleotide-binding protein G(i) subunit alpha [K04630]
* GNAI3 (115859697): guanine nucleotide-binding protein G(i) subunit alpha [K04630]
* HAP1 (115843826): (RefSeq) LOW QUALITY PROTEIN: huntingtin-associated protein 1 [K04647]
* CACNA1B (115842847): voltage-dependent calcium channel N type alpha-1B [K04849]
* CACNA1C (115841104): voltage-dependent calcium channel L type alpha-1C [K04850]
* CACNA1D (115858982): voltage-dependent calcium channel L type alpha-1D [K04851]
* CACNA1F (115847133): voltage-dependent calcium channel L type alpha-1F [K04853]
* CACNA1S (115845968): voltage-dependent calcium channel L type alpha-1S [K04857]
* KCNJ6 (115865870): potassium inwardly-rectifying channel subfamily J member 6 [K05000]
* SLC6A1 (115844065): solute carrier family 6 (neurotransmitter transporter, GABA) member 1 [K05034]
* SLC6A11 (115844080): solute carrier family 6 (neurotransmitter transporter, GABA) member 11 [K05044]
* SLC6A12 (115840946): solute carrier family 6 (neurotransmitter transporter, betaine/GABA) member 12 [K05045]
* SLC6A13 (115841085): solute carrier family 6 (neurotransmitter transporter, GABA) member 13 [K05046]
* GABRA1 (115844263): gamma-aminobutyric acid receptor subunit alpha [K05175]
* GABRA6 (115844269): gamma-aminobutyric acid receptor subunit alpha [K05175]
* GABRA3 (115847286): gamma-aminobutyric acid receptor subunit alpha [K05175]
* GABRA5 (115861952): gamma-aminobutyric acid receptor subunit alpha [K05175]
* GABRA2 (115865727): gamma-aminobutyric acid receptor subunit alpha [K05175]
* GABRA4 (115865728): gamma-aminobutyric acid receptor subunit alpha [K05175]
* GABRB2 (115844287): gamma-aminobutyric acid receptor subunit beta [K05181]
* GABRB3 (115861901): gamma-aminobutyric acid receptor subunit beta [K05181]
* GABRB1 (115865604): gamma-aminobutyric acid receptor subunit beta [K05181]
* GABRD (115858239): gamma-aminobutyric acid receptor subunit delta [K05184]
* GABRE (115847292): gamma-aminobutyric acid receptor subunit epsilon [K05185]
* GABRG2 (115844275): gamma-aminobutyric acid receptor subunit gamma [K05186]
* GABRG3 (115861902): gamma-aminobutyric acid receptor subunit gamma [K05186]
* GABRG1 (115865601): gamma-aminobutyric acid receptor subunit gamma [K05186]
* GABRP (115838731): gamma-aminobutyric acid receptor subunit pi [K05189]
* GABRR1 (115854844): gamma-aminobutyric acid receptor subunit rho [K05190]
* GABRR2 (115854845): gamma-aminobutyric acid receptor subunit rho [K05190]
* GABRR3 (115855673): gamma-aminobutyric acid receptor subunit rho [K05190]
* GABRQ (115847300): gamma-aminobutyric acid receptor subunit theta [K05192]
* SRC (115839255): (RefSeq) proto-oncogene tyrosine-protein kinase Src isoform X3 [K05704; EC 2.7.10.2]
* NSF (115849118): (RefSeq) vesicle-fusing ATPase isoform X1 [K06027; EC 3.6.4.6]
* ADCY1 (115860958): adenylate cyclase 1 [K08041; EC 4.6.1.1]
* ADCY2 (115853197): adenylate cyclase 2 [K08042; EC 4.6.1.1]
* ADCY3 (115854254): adenylate cyclase 3 [K08043; EC 4.6.1.1]
* ADCY4 (115852165): adenylate cyclase 4 [K08044; EC 4.6.1.1]
* ADCY5 (115854405): adenylate cyclase 5 [K08045; EC 4.6.1.1]
* ADCY6 (115841380): adenylate cyclase 6 [K08046; EC 4.6.1.1]
* ADCY7 (115840303): adenylate cyclase 7 [K08047; EC 4.6.1.1]
* ADCY8 (115863242): adenylate cyclase 8 [K08048; EC 4.6.1.1]
* ADCY9 (115848149): adenylate cyclase 9 [K08049; EC 4.6.1.1]
* GABARAPL1 (115840965): (RefSeq) gamma-aminobutyric acid receptor-associated protein-like 1 [K08341]
* GABARAP (115856156): (RefSeq) gamma-aminobutyric acid receptor-associated protein [K08341]
* GABARAPL2 (115856799): (RefSeq) gamma-aminobutyric acid receptor-associated protein-like 2 [K08341]
* ABAT (115867628): 4-aminobutyrate aminotransferase / (S)-3-amino-2-methylpropionate transaminase [K13524; EC 2.6.1.19, 2.6.1.22]
* SLC38A2 (115841410): solute carrier family 38 (sodium-coupled neutral amino acid transporter), member 2 [K14207]
* SLC38A1 (115841411): solute carrier family 38 (sodium-coupled neutral amino acid transporter), member 1 [K14990]
* SLC38A5 (115847163): solute carrier family 38 (sodium-coupled neutral amino acid transporter), member 5 [K14992]
* SLC32A1 (115839208): solute carrier family 32 (vesicular inhibitory amino acid transporter) [K15015]
* PLCL1 (115852603): inactive phospholipase C-like protein 1 [K15375]
* GPHN (115852414): gephyrin [K15376; EC 2.10.1.1, 2.7.7.75]
* PRKCB (115861107): classical protein kinase C beta type [K19662; EC 2.7.11.13]
* PRKCG (115847731): classical protein kinase C gamma type [K19663; EC 2.7.11.13]
* SLC12A5 (115848235): solute carrier family 12 (potassium/chloride transporter), member 5 [K23967]
